# Zpz_sc01479.1.g00080.1.am.mk targets (part 6 of 6)

Organism: Zoysia pacifica
Source: PlantRegMap

Genes with the motif in their promoter, continued:
Zpz_sc03070.1.g00070.1.sm.mkhc, Zpz_sc03071.1.g00050.1.am.mk, Zpz_sc03071.1.g00060.1.am.mk, Zpz_sc03073.1.g00010.1.am.mk, Zpz_sc03073.1.g00020.1.am.mk, Zpz_sc03073.1.g00050.1.am.mk, Zpz_sc03074.1.g00030.1.sm.mk, Zpz_sc03074.1.g00050.1.sm.mk, Zpz_sc03074.1.g00060.1.sm.mk, Zpz_sc03075.1.g00010.1.am.mk, Zpz_sc03077.1.g00020.1.am.mk, Zpz_sc03083.1.g00080.1.sm.mk, Zpz_sc03084.1.g00030.1.am.mk, Zpz_sc03085.1.g00100.1.am.mk, Zpz_sc03089.1.g00050.1.sm.mkhc, Zpz_sc03093.1.g00040.1.am.mkhc, Zpz_sc03095.1.g00010.1.am.mk, Zpz_sc03096.1.g00010.1.am.mk, Zpz_sc03103.1.g00030.1.am.mkhc, Zpz_sc03103.1.g00040.1.am.mk, Zpz_sc03111.1.g00060.1.am.mk, Zpz_sc03112.1.g00070.1.am.mk, Zpz_sc03112.1.g00080.1.am.mk, Zpz_sc03120.1.g00030.1.am.mk, Zpz_sc03127.1.g00030.1.am.mk,
Zpz_sc03127.1.g00040.1.am.mk, Zpz_sc03130.1.g00080.1.am.mk, Zpz_sc03132.1.g00020.1.sm.mkhc, Zpz_sc03135.1.g00010.1.am.mk, Zpz_sc03135.1.g00080.1.am.mkhc, Zpz_sc03136.1.g00080.1.am.mk, Zpz_sc03136.1.g00110.1.sm.mkhc, Zpz_sc03136.1.g00120.1.sm.mk, Zpz_sc03137.1.g00040.1.am.mk, Zpz_sc03140.1.g00020.1.sm.mkhc, Zpz_sc03146.1.g00010.1.am.mk, Zpz_sc03151.1.g00020.1.sm.mkhc, Zpz_sc03152.1.g00040.1.sm.mkhc, Zpz_sc03153.1.g00010.1.am.mk, Zpz_sc03162.1.g00040.1.am.mk, Zpz_sc03163.1.g00040.1.am.mk, Zpz_sc03163.1.g00060.1.am.mk, Zpz_sc03168.1.g00020.1.am.mk, Zpz_sc03173.1.g00080.1.am.mk, Zpz_sc03174.1.g00010.1.sm.mk, Zpz_sc03174.1.g00060.1.am.mk, Zpz_sc03174.1.g00070.1.sm.mkhc, Zpz_sc03176.1.g00020.1.sm.mkhc, Zpz_sc03179.1.g00020.1.am.mk, Zpz_sc03185.1.g00100.1.am.mk,
Zpz_sc03187.1.g00030.1.am.mk, Zpz_sc03188.1.g00030.1.am.mkhc, Zpz_sc03193.1.g00010.1.am.mk, Zpz_sc03195.1.g00020.1.sm.mkhc, Zpz_sc03196.1.g00020.1.am.mkhc, Zpz_sc03197.1.g00040.1.am.mk, Zpz_sc03200.1.g00010.1.sm.mk, Zpz_sc03201.1.g00010.1.sm.mk, Zpz_sc03202.1.g00070.1.am.mk, Zpz_sc03203.1.g00080.1.am.mk, Zpz_sc03204.1.g00020.1.sm.mkhc, Zpz_sc03205.1.g00050.1.sm.mk, Zpz_sc03209.1.g00030.1.am.mk, Zpz_sc03212.1.g00070.1.am.mk, Zpz_sc03213.1.g00010.1.am.mk, Zpz_sc03216.1.g00030.1.am.mk, Zpz_sc03217.1.g00030.1.am.mk, Zpz_sc03217.1.g00050.1.sm.mk, Zpz_sc03227.1.g00020.1.am.mk, Zpz_sc03229.1.g00010.1.am.mk, Zpz_sc03229.1.g00040.1.sm.mkhc, Zpz_sc03229.1.g00060.1.sm.mkhc, Zpz_sc03236.1.g00080.1.sm.mk, Zpz_sc03238.1.g00080.1.sm.mk, Zpz_sc03239.1.g00060.1.sm.mk,
Zpz_sc03243.1.g00040.1.sm.mkhc, Zpz_sc03243.1.g00050.1.am.mk, Zpz_sc03246.1.g00010.1.am.mk, Zpz_sc03246.1.g00060.1.am.mk, Zpz_sc03249.1.g00080.1.sm.mkhc, Zpz_sc03253.1.g00020.1.am.mk, Zpz_sc03253.1.g00070.1.am.mk, Zpz_sc03258.1.g00070.1.sm.mk, Zpz_sc03259.1.g00020.1.sm.mkhc, Zpz_sc03259.1.g00040.1.am.mk, Zpz_sc03259.1.g00050.1.sm.mk, Zpz_sc03259.1.g00060.1.sm.mkhc, Zpz_sc03261.1.g00020.1.am.mk, Zpz_sc03261.1.g00030.1.am.mk, Zpz_sc03261.1.g00040.1.sm.mkhc, Zpz_sc03261.1.g00050.1.am.mk, Zpz_sc03262.1.g00050.1.sm.mkhc, Zpz_sc03264.1.g00050.1.sm.mkhc, Zpz_sc03267.1.g00010.1.am.mk, Zpz_sc03269.1.g00020.1.am.mkhc, Zpz_sc03271.1.g00010.1.am.mk, Zpz_sc03271.1.g00020.1.am.mk, Zpz_sc03272.1.g00010.1.am.mk, Zpz_sc03278.1.g00050.1.am.mk, Zpz_sc03278.1.g00060.1.sm.mk,
Zpz_sc03279.1.g00080.1.am.mk, Zpz_sc03280.1.g00070.1.sm.mk, Zpz_sc03281.1.g00060.1.sm.mkhc, Zpz_sc03282.1.g00060.1.am.mk, Zpz_sc03282.1.g00070.1.sm.mkhc, Zpz_sc03286.1.g00010.1.sm.mkhc, Zpz_sc03286.1.g00020.1.am.mk, Zpz_sc03286.1.g00030.1.am.mk, Zpz_sc03286.1.g00050.1.am.mk, Zpz_sc03286.1.g00080.1.sm.mk, Zpz_sc03291.1.g00050.1.am.mk, Zpz_sc03292.1.g00020.1.am.mk, Zpz_sc03294.1.g00050.1.am.mk, Zpz_sc03303.1.g00020.1.sm.mkhc, Zpz_sc03307.1.g00020.1.am.mkhc, Zpz_sc03307.1.g00040.1.sm.mk, Zpz_sc03307.1.g00060.1.sm.mkhc, Zpz_sc03308.1.g00010.1.am.mk, Zpz_sc03309.1.g00030.1.am.mk, Zpz_sc03314.1.g00060.1.sm.mk, Zpz_sc03317.1.g00040.1.am.mk, Zpz_sc03319.1.g00030.1.sm.mk, Zpz_sc03319.1.g00080.1.am.mk, Zpz_sc03321.1.g00050.1.sm.mk, Zpz_sc03323.1.g00020.1.am.mk,
Zpz_sc03323.1.g00030.1.sm.mk, Zpz_sc03327.1.g00030.1.es.mkhc, Zpz_sc03328.1.g00080.1.am.mk, Zpz_sc03329.1.g00040.1.am.mk, Zpz_sc03333.1.g00040.1.sm.mk, Zpz_sc03333.1.g00060.1.am.mk, Zpz_sc03334.1.g00020.1.sm.mkhc, Zpz_sc03339.1.g00040.1.am.mk, Zpz_sc03347.1.g00020.1.sm.mkhc, Zpz_sc03348.1.g00030.1.am.mk, Zpz_sc03353.1.g00010.1.am.mk, Zpz_sc03355.1.g00040.1.sm.mk, Zpz_sc03356.1.g00040.1.am.mk, Zpz_sc03357.1.g00050.1.am.mk, Zpz_sc03359.1.g00020.1.am.mk, Zpz_sc03359.1.g00050.1.sm.mk, Zpz_sc03363.1.g00030.1.am.mk, Zpz_sc03370.1.g00010.1.am.mk, Zpz_sc03372.1.g00020.1.am.mk, Zpz_sc03375.1.g00010.1.sm.mkhc, Zpz_sc03377.1.g00010.1.sm.mkhc, Zpz_sc03377.1.g00070.1.am.mk, Zpz_sc03378.1.g00020.1.am.mk, Zpz_sc03380.1.g00070.1.sm.mk, Zpz_sc03382.1.g00040.1.am.mk,
Zpz_sc03383.1.g00060.1.am.mk, Zpz_sc03383.1.g00080.1.sm.mk, Zpz_sc03384.1.g00010.1.am.mk, Zpz_sc03384.1.g00020.1.sm.mkhc, Zpz_sc03386.1.g00050.1.am.mk, Zpz_sc03387.1.g00010.1.am.mk, Zpz_sc03387.1.g00040.1.am.mk, Zpz_sc03388.1.g00070.1.am.mk, Zpz_sc03389.1.g00060.1.sm.mkhc, Zpz_sc03389.1.g00070.1.sm.mk, Zpz_sc03392.1.g00020.1.am.mkhc, Zpz_sc03399.1.g00070.1.am.mk, Zpz_sc03399.1.g00090.1.am.mk, Zpz_sc03400.1.g00020.1.sm.mk, Zpz_sc03401.1.g00050.1.am.mk, Zpz_sc03402.1.g00030.1.sm.mkhc, Zpz_sc03403.1.g00040.1.am.mk, Zpz_sc03405.1.g00020.1.am.mk, Zpz_sc03414.1.g00050.1.sm.mk, Zpz_sc03414.1.g00060.1.am.mk, Zpz_sc03417.1.g00020.1.am.mk, Zpz_sc03417.1.g00030.1.sm.mk, Zpz_sc03419.1.g00040.1.es.mkhc, Zpz_sc03421.1.g00020.1.sm.mkhc, Zpz_sc03424.1.g00030.1.sm.mkhc,
Zpz_sc03425.1.g00100.1.am.mk, Zpz_sc03427.1.g00010.1.am.mk, Zpz_sc03428.1.g00030.1.am.mk, Zpz_sc03432.1.g00020.1.am.mk, Zpz_sc03436.1.g00060.1.am.mk, Zpz_sc03444.1.g00010.1.am.mk, Zpz_sc03449.1.g00050.1.sm.mkhc, Zpz_sc03450.1.g00050.1.am.mk, Zpz_sc03450.1.g00060.1.am.mk, Zpz_sc03450.1.g00070.1.am.mk, Zpz_sc03461.1.g00020.1.am.mkhc, Zpz_sc03465.1.g00010.1.am.mk, Zpz_sc03466.1.g00020.1.sm.mkhc, Zpz_sc03467.1.g00020.1.sm.mkhc, Zpz_sc03472.1.g00020.1.am.mk, Zpz_sc03472.1.g00030.1.am.mk, Zpz_sc03473.1.g00010.1.sm.mkhc, Zpz_sc03474.1.g00020.1.am.mk, Zpz_sc03475.1.g00080.1.sm.mkhc, Zpz_sc03477.1.g00060.1.sm.mk, Zpz_sc03480.1.g00040.1.sm.mkhc, Zpz_sc03485.1.g00030.1.am.mk, Zpz_sc03486.1.g00020.1.sm.mk, Zpz_sc03486.1.g00040.1.am.mk, Zpz_sc03495.1.g00040.1.sm.mkhc,
Zpz_sc03505.1.g00020.1.am.mk, Zpz_sc03505.1.g00060.1.am.mkhc, Zpz_sc03505.1.g00080.1.am.mk, Zpz_sc03510.1.g00040.1.am.mk, Zpz_sc03510.1.g00070.1.am.mk, Zpz_sc03510.1.g00080.1.am.mk, Zpz_sc03512.1.g00010.1.sm.mk, Zpz_sc03512.1.g00020.1.sm.mk, Zpz_sc03513.1.g00030.1.am.mk, Zpz_sc03513.1.g00040.1.am.mk, Zpz_sc03514.1.g00010.1.am.mk, Zpz_sc03525.1.g00040.1.am.mk, Zpz_sc03526.1.g00060.1.am.mk, Zpz_sc03527.1.g00030.1.sm.mkhc, Zpz_sc03530.1.g00030.1.sm.mk, Zpz_sc03534.1.g00100.1.sm.mk, Zpz_sc03539.1.g00020.1.am.mk, Zpz_sc03539.1.g00090.1.am.mk, Zpz_sc03546.1.g00050.1.am.mk, Zpz_sc03555.1.g00060.1.sm.mk, Zpz_sc03555.1.g00070.1.sm.mkhc, Zpz_sc03556.1.g00030.1.sm.mkhc, Zpz_sc03556.1.g00040.1.am.mkhc, Zpz_sc03556.1.g00060.1.am.mk, Zpz_sc03559.1.g00010.1.sm.mk,
Zpz_sc03559.1.g00020.1.am.mk, Zpz_sc03560.1.g00040.1.sm.mk, Zpz_sc03568.1.g00010.1.am.mk, Zpz_sc03571.1.g00010.1.sm.mk, Zpz_sc03576.1.g00020.1.sm.mkhc, Zpz_sc03576.1.g00030.1.sm.mkhc, Zpz_sc03577.1.g00010.1.am.mk, Zpz_sc03577.1.g00030.1.am.mk, Zpz_sc03578.1.g00010.1.am.mk, Zpz_sc03578.1.g00030.1.sm.mk, Zpz_sc03580.1.g00040.1.sm.mk, Zpz_sc03580.1.g00080.1.sm.mkhc, Zpz_sc03585.1.g00070.1.am.mk, Zpz_sc03590.1.g00080.1.am.mk, Zpz_sc03591.1.g00030.1.sm.mk, Zpz_sc03593.1.g00030.1.sm.mkhc, Zpz_sc03593.1.g00040.1.am.mk, Zpz_sc03594.1.g00050.1.am.mk, Zpz_sc03595.1.g00010.1.am.mk, Zpz_sc03595.1.g00020.1.am.mk, Zpz_sc03597.1.g00070.1.am.mkhc, Zpz_sc03599.1.g00020.1.sm.mkhc, Zpz_sc03601.1.g00020.1.sm.mkhc, Zpz_sc03603.1.g00050.1.sm.mkhc, Zpz_sc03605.1.g00050.1.am.mk,
Zpz_sc03606.1.g00010.1.sm.mk, Zpz_sc03607.1.g00020.1.am.mk, Zpz_sc03608.1.g00060.1.sm.mkhc, Zpz_sc03611.1.g00010.1.am.mk, Zpz_sc03612.1.g00060.1.sm.mkhc, Zpz_sc03617.1.g00040.1.am.mk, Zpz_sc03621.1.g00020.1.sm.mk, Zpz_sc03624.1.g00020.1.sm.mk, Zpz_sc03625.1.g00040.1.am.mkhc, Zpz_sc03634.1.g00020.1.sm.mk, Zpz_sc03639.1.g00010.1.sm.mk, Zpz_sc03640.1.g00040.1.sm.mk, Zpz_sc03642.1.g00020.1.am.mk, Zpz_sc03656.1.g00010.1.am.mk, Zpz_sc03659.1.g00060.1.sm.mkhc, Zpz_sc03660.1.g00010.1.sm.mkhc, Zpz_sc03660.1.g00020.1.sm.mk, Zpz_sc03660.1.g00030.1.sm.mk, Zpz_sc03662.1.g00020.1.sm.mk, Zpz_sc03662.1.g00030.1.sm.mkhc, Zpz_sc03662.1.g00080.1.am.mk, Zpz_sc03663.1.g00050.1.am.mk, Zpz_sc03663.1.g00070.1.am.mk, Zpz_sc03668.1.g00030.1.sm.mk, Zpz_sc03673.1.g00030.1.am.mk,
Zpz_sc03675.1.g00050.1.sm.mkhc, Zpz_sc03675.1.g00070.1.am.mk, Zpz_sc03676.1.g00040.1.am.mk, Zpz_sc03678.1.g00060.1.am.mk, Zpz_sc03680.1.g00030.1.am.mk, Zpz_sc03685.1.g00030.1.am.mk, Zpz_sc03685.1.g00040.1.am.mk, Zpz_sc03691.1.g00020.1.am.mk, Zpz_sc03692.1.g00050.1.am.mkhc, Zpz_sc03695.1.g00020.1.am.mk, Zpz_sc03698.1.g00010.1.sm.mkhc, Zpz_sc03698.1.g00090.1.sm.mk, Zpz_sc03698.1.g00100.1.sm.mkhc, Zpz_sc03702.1.g00040.1.sm.mkhc, Zpz_sc03703.1.g00060.1.am.mk, Zpz_sc03708.1.g00010.1.sm.mkhc, Zpz_sc03711.1.g00030.1.sm.mkhc, Zpz_sc03711.1.g00070.1.sm.mkhc, Zpz_sc03712.1.g00020.1.am.mk, Zpz_sc03714.1.g00050.1.am.mk, Zpz_sc03720.1.g00020.1.sm.mkhc, Zpz_sc03731.1.g00030.1.am.mk, Zpz_sc03733.1.g00030.1.sm.mk, Zpz_sc03736.1.g00020.1.am.mk, Zpz_sc03736.1.g00030.1.am.mk,
Zpz_sc03736.1.g00040.1.es.mkhc, Zpz_sc03738.1.g00010.1.am.mk, Zpz_sc03739.1.g00030.1.sm.mk, Zpz_sc03747.1.g00020.1.am.mk, Zpz_sc03747.1.g00030.1.es.mkhc, Zpz_sc03758.1.g00040.1.am.mk, Zpz_sc03760.1.g00020.1.am.mk, Zpz_sc03762.1.g00040.1.sm.mk, Zpz_sc03768.1.g00010.1.sm.mk, Zpz_sc03768.1.g00020.1.am.mk, Zpz_sc03777.1.g00020.1.sm.mk, Zpz_sc03777.1.g00050.1.am.mk, Zpz_sc03777.1.g00060.1.am.mk, Zpz_sc03781.1.g00050.1.am.mk, Zpz_sc03788.1.g00010.1.am.mk, Zpz_sc03796.1.g00020.1.am.mk, Zpz_sc03796.1.g00030.1.sm.mk, Zpz_sc03800.1.g00010.1.sm.mk, Zpz_sc03805.1.g00010.1.am.mk, Zpz_sc03806.1.g00020.1.am.mk, Zpz_sc03807.1.g00040.1.am.mk, Zpz_sc03809.1.g00040.1.sm.mkhc, Zpz_sc03824.1.g00070.1.sm.mk, Zpz_sc03824.1.g00080.1.am.mk, Zpz_sc03828.1.g00010.1.am.mk,
Zpz_sc03828.1.g00040.1.am.mk, Zpz_sc03828.1.g00050.1.am.mk, Zpz_sc03832.1.g00010.1.am.mk, Zpz_sc03833.1.g00030.1.am.mk, Zpz_sc03834.1.g00020.1.sm.mkhc, Zpz_sc03836.1.g00050.1.am.mk, Zpz_sc03840.1.g00010.1.am.mk, Zpz_sc03841.1.g00050.1.am.mk, Zpz_sc03847.1.g00010.1.am.mkhc, Zpz_sc03852.1.g00020.1.sm.mkhc, Zpz_sc03852.1.g00050.1.am.mk, Zpz_sc03852.1.g00060.1.am.mk, Zpz_sc03853.1.g00050.1.am.mk, Zpz_sc03855.1.g00010.1.am.mk, Zpz_sc03855.1.g00030.1.sm.mk, Zpz_sc03858.1.g00040.1.sm.mk, Zpz_sc03860.1.g00030.1.am.mk, Zpz_sc03864.1.g00020.1.am.mk, Zpz_sc03865.1.g00010.1.am.mk, Zpz_sc03865.1.g00050.1.sm.mk, Zpz_sc03866.1.g00010.1.am.mk, Zpz_sc03867.1.g00010.1.am.mk, Zpz_sc03873.1.g00040.1.am.mk, Zpz_sc03877.1.g00010.1.am.mk, Zpz_sc03888.1.g00010.1.am.mk,
Zpz_sc03892.1.g00040.1.am.mk, Zpz_sc03893.1.g00010.1.am.mk, Zpz_sc03894.1.g00080.1.am.mk, Zpz_sc03898.1.g00010.1.am.mk, Zpz_sc03907.1.g00020.1.am.mk, Zpz_sc03913.1.g00030.1.am.mk, Zpz_sc03922.1.g00050.1.am.mk, Zpz_sc03927.1.g00080.1.sm.mkhc, Zpz_sc03929.1.g00040.1.am.mkhc, Zpz_sc03932.1.g00020.1.am.mk, Zpz_sc03935.1.g00080.1.sm.mk, Zpz_sc03949.1.g00060.1.am.mkhc, Zpz_sc03962.1.g00020.1.es.mkhc, Zpz_sc03970.1.g00010.1.am.mk, Zpz_sc03971.1.g00030.1.am.mk, Zpz_sc03975.1.g00020.1.sm.mkhc, Zpz_sc03976.1.g00010.1.sm.mkhc, Zpz_sc03985.1.g00010.1.am.mk, Zpz_sc03988.1.g00020.1.am.mk, Zpz_sc03992.1.g00020.1.am.mkhc, Zpz_sc03992.1.g00050.1.am.mk, Zpz_sc03993.1.g00010.1.sm.mk, Zpz_sc04011.1.g00010.1.am.mk, Zpz_sc04012.1.g00050.1.sm.mkhc, Zpz_sc04014.1.g00050.1.am.mk,
Zpz_sc04019.1.g00020.1.sm.mkhc, Zpz_sc04021.1.g00040.1.am.mk, Zpz_sc04022.1.g00020.1.am.mkhc, Zpz_sc04024.1.g00010.1.am.mk, Zpz_sc04026.1.g00050.1.sm.mkhc, Zpz_sc04026.1.g00060.1.am.mk, Zpz_sc04031.1.g00010.1.am.mk, Zpz_sc04033.1.g00060.1.am.mk, Zpz_sc04034.1.g00030.1.sm.mkhc, Zpz_sc04044.1.g00020.1.am.mk, Zpz_sc04046.1.g00040.1.sm.mkhc, Zpz_sc04048.1.g00030.1.sm.mk, Zpz_sc04050.1.g00040.1.am.mk, Zpz_sc04050.1.g00060.1.am.mkhc, Zpz_sc04054.1.g00020.1.am.mk, Zpz_sc04059.1.g00040.1.am.mk, Zpz_sc04059.1.g00060.1.am.mk, Zpz_sc04062.1.g00030.1.sm.mk, Zpz_sc04062.1.g00040.1.am.mk, Zpz_sc04068.1.g00020.1.am.mk, Zpz_sc04074.1.g00030.1.am.mk, Zpz_sc04080.1.g00030.1.sm.mk, Zpz_sc04088.1.g00040.1.sm.mk, Zpz_sc04090.1.g00030.1.am.mk, Zpz_sc04099.1.g00040.1.sm.mk,
Zpz_sc04101.1.g00040.1.sm.mk, Zpz_sc04106.1.g00020.1.am.mk, Zpz_sc04107.1.g00030.1.am.mk, Zpz_sc04108.1.g00020.1.sm.mk, Zpz_sc04109.1.g00020.1.am.mk, Zpz_sc04110.1.g00020.1.am.mk, Zpz_sc04110.1.g00030.1.am.mkhc, Zpz_sc04129.1.g00020.1.am.mkhc, Zpz_sc04136.1.g00040.1.am.mk, Zpz_sc04138.1.g00010.1.am.mk, Zpz_sc04138.1.g00020.1.sm.mk, Zpz_sc04138.1.g00030.1.sm.mk, Zpz_sc04141.1.g00030.1.sm.mk, Zpz_sc04143.1.g00010.1.sm.mk, Zpz_sc04150.1.g00060.1.am.mkhc, Zpz_sc04154.1.g00030.1.am.mk, Zpz_sc04162.1.g00020.1.sm.mk, Zpz_sc04168.1.g00020.1.am.mkhc, Zpz_sc04168.1.g00030.1.am.mk, Zpz_sc04171.1.g00010.1.am.mk, Zpz_sc04171.1.g00040.1.am.mk, Zpz_sc04172.1.g00020.1.sm.mkhc, Zpz_sc04177.1.g00020.1.am.mk, Zpz_sc04179.1.g00010.1.am.mk, Zpz_sc04179.1.g00020.1.sm.mk,
Zpz_sc04184.1.g00010.1.es.mkhc, Zpz_sc04185.1.g00010.1.am.mk, Zpz_sc04186.1.g00010.1.am.mk, Zpz_sc04187.1.g00020.1.sm.mk, Zpz_sc04191.1.g00060.1.am.mk, Zpz_sc04192.1.g00040.1.am.mk, Zpz_sc04194.1.g00020.1.am.mk, Zpz_sc04210.1.g00020.1.sm.mkhc, Zpz_sc04212.1.g00010.1.am.mk, Zpz_sc04213.1.g00020.1.am.mk, Zpz_sc04220.1.g00020.1.sm.mkhc, Zpz_sc04223.1.g00010.1.am.mk, Zpz_sc04224.1.g00060.1.am.mk, Zpz_sc04235.1.g00010.1.am.mk, Zpz_sc04236.1.g00070.1.am.mk, Zpz_sc04238.1.g00030.1.sm.mk, Zpz_sc04239.1.g00060.1.am.mk, Zpz_sc04240.1.g00010.1.am.mk, Zpz_sc04252.1.g00010.1.am.mk, Zpz_sc04259.1.g00020.1.am.mk, Zpz_sc04264.1.g00020.1.sm.mkhc, Zpz_sc04268.1.g00020.1.sm.mk, Zpz_sc04271.1.g00010.1.am.mkhc, Zpz_sc04278.1.g00050.1.sm.mk, Zpz_sc04279.1.g00010.1.am.mk,
Zpz_sc04286.1.g00020.1.am.mk, Zpz_sc04305.1.g00020.1.sm.mk, Zpz_sc04309.1.g00010.1.am.mk, Zpz_sc04310.1.g00010.1.am.mk, Zpz_sc04310.1.g00040.1.am.mk, Zpz_sc04319.1.g00020.1.sm.mkhc, Zpz_sc04319.1.g00040.1.am.mk, Zpz_sc04327.1.g00010.1.am.mk, Zpz_sc04336.1.g00040.1.am.mk, Zpz_sc04337.1.g00030.1.am.mk, Zpz_sc04339.1.g00020.1.sm.mk, Zpz_sc04339.1.g00030.1.am.mk, Zpz_sc04347.1.g00030.1.am.mk, Zpz_sc04358.1.g00020.1.am.mk, Zpz_sc04359.1.g00020.1.am.mk, Zpz_sc04363.1.g00020.1.sm.mkhc, Zpz_sc04363.1.g00040.1.am.mk, Zpz_sc04363.1.g00050.1.am.mk, Zpz_sc04365.1.g00020.1.sm.mk, Zpz_sc04366.1.g00010.1.am.mkhc, Zpz_sc04370.1.g00030.1.sm.mkhc, Zpz_sc04374.1.g00010.1.am.mk, Zpz_sc04383.1.g00030.1.am.mk, Zpz_sc04387.1.g00040.1.am.mk, Zpz_sc04388.1.g00030.1.sm.mk,
Zpz_sc04390.1.g00010.1.am.mk, Zpz_sc04390.1.g00020.1.am.mk, Zpz_sc04391.1.g00020.1.am.mkhc, Zpz_sc04391.1.g00030.1.am.mk, Zpz_sc04393.1.g00030.1.am.mk, Zpz_sc04393.1.g00050.1.sm.mkhc, Zpz_sc04397.1.g00030.1.am.mk, Zpz_sc04399.1.g00010.1.sm.mk, Zpz_sc04401.1.g00010.1.am.mk, Zpz_sc04403.1.g00040.1.am.mk, Zpz_sc04404.1.g00030.1.am.mk, Zpz_sc04410.1.g00010.1.am.mkhc, Zpz_sc04410.1.g00050.1.am.mk, Zpz_sc04417.1.g00020.1.am.mk, Zpz_sc04417.1.g00040.1.am.mk, Zpz_sc04421.1.g00030.1.sm.mk, Zpz_sc04422.1.g00010.1.am.mk, Zpz_sc04426.1.g00030.1.am.mkhc, Zpz_sc04430.1.g00020.1.am.mk, Zpz_sc04431.1.g00010.1.sm.mkhc, Zpz_sc04433.1.g00010.1.am.mk, Zpz_sc04435.1.g00010.1.sm.mkhc, Zpz_sc04439.1.g00020.1.sm.mk, Zpz_sc04456.1.g00010.1.am.mk, Zpz_sc04460.1.g00010.1.am.mk,
Zpz_sc04461.1.g00010.1.am.mk, Zpz_sc04461.1.g00020.1.am.mk, Zpz_sc04475.1.g00020.1.sm.mk, Zpz_sc04482.1.g00010.1.am.mk, Zpz_sc04497.1.g00020.1.sm.mkhc, Zpz_sc04514.1.g00020.1.am.mk, Zpz_sc04517.1.g00040.1.sm.mk, Zpz_sc04519.1.g00040.1.am.mk, Zpz_sc04522.1.g00010.1.am.mk, Zpz_sc04539.1.g00010.1.sm.mk, Zpz_sc04549.1.g00010.1.sm.mk, Zpz_sc04549.1.g00020.1.am.mk, Zpz_sc04557.1.g00030.1.am.mk, Zpz_sc04564.1.g00030.1.am.mk, Zpz_sc04564.1.g00040.1.am.mk, Zpz_sc04573.1.g00020.1.am.mk, Zpz_sc04575.1.g00020.1.am.mk, Zpz_sc04609.1.g00020.1.am.mk, Zpz_sc04619.1.g00030.1.sm.mk, Zpz_sc04632.1.g00020.1.sm.mk, Zpz_sc04636.1.g00010.1.am.mk, Zpz_sc04639.1.g00070.1.am.mkhc, Zpz_sc04642.1.g00010.1.am.mk, Zpz_sc04642.1.g00020.1.sm.mk, Zpz_sc04644.1.g00040.1.sm.mkhc,
Zpz_sc04655.1.g00010.1.sm.mk, Zpz_sc04656.1.g00030.1.sm.mk, Zpz_sc04660.1.g00010.1.am.mk, Zpz_sc04670.1.g00040.1.am.mk, Zpz_sc04672.1.g00040.1.am.mk, Zpz_sc04686.1.g00030.1.es.mkhc, Zpz_sc04688.1.g00060.1.sm.mkhc, Zpz_sc04692.1.g00010.1.sm.mkhc, Zpz_sc04693.1.g00030.1.am.mk, Zpz_sc04701.1.g00050.1.am.mk, Zpz_sc04706.1.g00010.1.am.mk, Zpz_sc04741.1.g00010.1.sm.mkhc, Zpz_sc04749.1.g00040.1.am.mk, Zpz_sc04779.1.g00020.1.sm.mk, Zpz_sc04794.1.g00010.1.am.mkhc, Zpz_sc04796.1.g00030.1.sm.mkhc, Zpz_sc04796.1.g00040.1.am.mk, Zpz_sc04799.1.g00010.1.am.mk, Zpz_sc04810.1.g00030.1.am.mk, Zpz_sc04810.1.g00040.1.am.mk, Zpz_sc04812.1.g00030.1.sm.mkhc, Zpz_sc04816.1.g00010.1.sm.mk, Zpz_sc04821.1.g00010.1.am.mk, Zpz_sc04829.1.g00010.1.am.mk, Zpz_sc04830.1.g00010.1.sm.mkhc,
Zpz_sc04831.1.g00020.1.sm.mk, Zpz_sc04832.1.g00010.1.sm.mkhc, Zpz_sc04847.1.g00020.1.am.mk, Zpz_sc04848.1.g00010.1.am.mk, Zpz_sc04849.1.g00020.1.sm.mk, Zpz_sc04852.1.g00010.1.am.mk, Zpz_sc04852.1.g00030.1.am.mk, Zpz_sc04858.1.g00010.1.sm.mk, Zpz_sc04863.1.g00010.1.am.mk, Zpz_sc04878.1.g00010.1.am.mk, Zpz_sc04878.1.g00020.1.am.mkhc, Zpz_sc04880.1.g00020.1.am.mk, Zpz_sc04887.1.g00040.1.sm.mkhc, Zpz_sc04890.1.g00020.1.sm.mk, Zpz_sc04891.1.g00010.1.am.mk, Zpz_sc04903.1.g00040.1.sm.mkhc, Zpz_sc04903.1.g00050.1.am.mk, Zpz_sc04906.1.g00020.1.am.mk, Zpz_sc04918.1.g00030.1.sm.mk, Zpz_sc04920.1.g00020.1.sm.mkhc, Zpz_sc04921.1.g00040.1.sm.mk, Zpz_sc04928.1.g00010.1.am.mk, Zpz_sc04946.1.g00040.1.am.mk, Zpz_sc04949.1.g00010.1.am.mk, Zpz_sc04949.1.g00020.1.sm.mk,
Zpz_sc04952.1.g00020.1.am.mk, Zpz_sc04959.1.g00010.1.am.mk, Zpz_sc04965.1.g00010.1.am.mk, Zpz_sc04970.1.g00020.1.am.mkhc, Zpz_sc04979.1.g00020.1.am.mk, Zpz_sc04986.1.g00010.1.am.mk, Zpz_sc04992.1.g00030.1.am.mk, Zpz_sc04993.1.g00020.1.am.mk, Zpz_sc05001.1.g00030.1.am.mk, Zpz_sc05002.1.g00010.1.am.mk, Zpz_sc05005.1.g00020.1.am.mk, Zpz_sc05008.1.g00020.1.sm.mk, Zpz_sc05010.1.g00050.1.am.mk, Zpz_sc05017.1.g00010.1.am.mk, Zpz_sc05040.1.g00010.1.am.mk, Zpz_sc05040.1.g00030.1.sm.mk, Zpz_sc05045.1.g00010.1.am.mk, Zpz_sc05056.1.g00030.1.am.mkhc, Zpz_sc05059.1.g00010.1.am.mk, Zpz_sc05066.1.g00020.1.am.mk, Zpz_sc05068.1.g00030.1.sm.mkhc, Zpz_sc05071.1.g00020.1.am.mkhc, Zpz_sc05075.1.g00010.1.am.mk, Zpz_sc05076.1.g00020.1.sm.mk, Zpz_sc05089.1.g00010.1.sm.mkhc,
Zpz_sc05092.1.g00020.1.sm.mkhc, Zpz_sc05098.1.g00020.1.am.mk, Zpz_sc05098.1.g00030.1.am.mk, Zpz_sc05115.1.g00010.1.sm.mk, Zpz_sc05134.1.g00010.1.sm.mk, Zpz_sc05145.1.g00020.1.am.mk, Zpz_sc05147.1.g00010.1.sm.mk, Zpz_sc05148.1.g00010.1.am.mk, Zpz_sc05157.1.g00020.1.sm.mkhc, Zpz_sc05176.1.g00050.1.am.mk, Zpz_sc05181.1.g00020.1.am.mk, Zpz_sc05183.1.g00010.1.am.mk, Zpz_sc05198.1.g00010.1.sm.mkhc, Zpz_sc05203.1.g00010.1.sm.mkhc, Zpz_sc05204.1.g00010.1.am.mk, Zpz_sc05213.1.g00020.1.sm.mk, Zpz_sc05214.1.g00050.1.am.mk, Zpz_sc05225.1.g00020.1.am.mk, Zpz_sc05228.1.g00020.1.sm.mkhc, Zpz_sc05232.1.g00010.1.am.mk, Zpz_sc05249.1.g00040.1.sm.mkhc, Zpz_sc05250.1.g00010.1.am.mk, Zpz_sc05250.1.g00020.1.am.mk, Zpz_sc05257.1.g00020.1.am.mk, Zpz_sc05284.1.g00020.1.am.mk,
Zpz_sc05291.1.g00020.1.am.mk, Zpz_sc05294.1.g00010.1.am.mkhc, Zpz_sc05297.1.g00010.1.sm.mkhc, Zpz_sc05299.1.g00050.1.sm.mkhc, Zpz_sc05312.1.g00010.1.am.mk, Zpz_sc05328.1.g00020.1.sm.mkhc, Zpz_sc05340.1.g00010.1.am.mk, Zpz_sc05340.1.g00020.1.sm.mkhc, Zpz_sc05348.1.g00020.1.am.mk, Zpz_sc05353.1.g00010.1.am.mk, Zpz_sc05355.1.g00010.1.am.mk, Zpz_sc05362.1.g00010.1.am.mk, Zpz_sc05375.1.g00010.1.am.mk, Zpz_sc05378.1.g00020.1.am.mk, Zpz_sc05379.1.g00020.1.am.mk, Zpz_sc05396.1.g00010.1.am.mkhc, Zpz_sc05397.1.g00020.1.am.mkhc, Zpz_sc05410.1.g00020.1.am.mk, Zpz_sc05430.1.g00010.1.sm.mk, Zpz_sc05444.1.g00010.1.am.mk, Zpz_sc05451.1.g00010.1.am.mk, Zpz_sc05457.1.g00010.1.sm.mkhc, Zpz_sc05482.1.g00020.1.am.mk, Zpz_sc05492.1.g00030.1.sm.mk, Zpz_sc05492.1.g00040.1.sm.mk,
Zpz_sc05493.1.g00010.1.am.mk, Zpz_sc05500.1.g00020.1.sm.mkhc, Zpz_sc05501.1.g00010.1.am.mk, Zpz_sc05511.1.g00020.1.sm.mk, Zpz_sc05514.1.g00030.1.am.mk, Zpz_sc05516.1.g00010.1.am.mk, Zpz_sc05534.1.g00010.1.am.mk, Zpz_sc05534.1.g00020.1.am.mk, Zpz_sc05543.1.g00030.1.am.mk, Zpz_sc05545.1.g00010.1.sm.mk, Zpz_sc05565.1.g00010.1.sm.mk, Zpz_sc05567.1.g00010.1.am.mk, Zpz_sc05585.1.g00020.1.am.mk, Zpz_sc05601.1.g00010.1.sm.mkhc, Zpz_sc05631.1.g00050.1.sm.mk, Zpz_sc05637.1.g00010.1.am.mk, Zpz_sc05649.1.g00020.1.sm.mk, Zpz_sc05652.1.g00020.1.sm.mk, Zpz_sc05657.1.g00030.1.am.mk, Zpz_sc05672.1.g00030.1.am.mk, Zpz_sc05696.1.g00010.1.am.mk, Zpz_sc05706.1.g00010.1.am.mkhc, Zpz_sc05724.1.g00010.1.am.mk, Zpz_sc05726.1.g00010.1.am.mk, Zpz_sc05730.1.g00010.1.am.mk,
Zpz_sc05731.1.g00010.1.am.mk, Zpz_sc05731.1.g00020.1.am.mk, Zpz_sc05735.1.g00010.1.am.mk, Zpz_sc05745.1.g00010.1.am.mk, Zpz_sc05756.1.g00020.1.am.mkhc, Zpz_sc05768.1.g00030.1.am.mk, Zpz_sc05772.1.g00010.1.am.mk, Zpz_sc05785.1.g00010.1.am.mk, Zpz_sc05793.1.g00010.1.am.mk, Zpz_sc05803.1.g00020.1.am.mk, Zpz_sc05806.1.g00010.1.sm.mk, Zpz_sc05806.1.g00020.1.am.mk, Zpz_sc05811.1.g00010.1.am.mk, Zpz_sc05813.1.g00010.1.am.mkhc, Zpz_sc05853.1.g00020.1.am.mk, Zpz_sc05885.1.g00010.1.am.mkhc, Zpz_sc05902.1.g00020.1.am.mkhc, Zpz_sc05904.1.g00020.1.sm.mk, Zpz_sc05906.1.g00010.1.am.mk, Zpz_sc05912.1.g00010.1.am.mk, Zpz_sc05928.1.g00010.1.sm.mk, Zpz_sc05955.1.g00010.1.am.mkhc, Zpz_sc05972.1.g00010.1.am.mk, Zpz_sc06024.1.g00010.1.am.mk, Zpz_sc06053.1.g00010.1.am.mk,
Zpz_sc06065.1.g00010.1.am.mk, Zpz_sc06069.1.g00010.1.am.mk, Zpz_sc06084.1.g00010.1.am.mk, Zpz_sc06113.1.g00010.1.am.mk, Zpz_sc06118.1.g00010.1.sm.mk, Zpz_sc06151.1.g00020.1.sm.mk, Zpz_sc06179.1.g00010.1.am.mk, Zpz_sc06187.1.g00020.1.sm.mk, Zpz_sc06217.1.g00010.1.es.mkhc, Zpz_sc06221.1.g00010.1.am.mk, Zpz_sc06266.1.g00010.1.am.mk, Zpz_sc06279.1.g00010.1.am.mk, Zpz_sc06324.1.g00010.1.am.mk, Zpz_sc06324.1.g00020.1.am.mk, Zpz_sc06349.1.g00020.1.am.mk, Zpz_sc06370.1.g00010.1.am.mk, Zpz_sc06374.1.g00010.1.am.mk, Zpz_sc06388.1.g00040.1.sm.mk, Zpz_sc06395.1.g00020.1.am.mk, Zpz_sc06411.1.g00010.1.sm.mkhc, Zpz_sc06456.1.g00010.1.am.mk, Zpz_sc06459.1.g00010.1.am.mk, Zpz_sc06471.1.g00010.1.am.mk, Zpz_sc06480.1.g00010.1.am.mk, Zpz_sc06497.1.g00010.1.am.mk,
Zpz_sc06508.1.g00010.1.am.mk, Zpz_sc06532.1.g00010.1.am.mk, Zpz_sc06541.1.g00010.1.am.mk, Zpz_sc06559.1.g00010.1.am.mk, Zpz_sc06579.1.g00010.1.sm.mk, Zpz_sc06619.1.g00010.1.am.mk, Zpz_sc06624.1.g00010.1.am.mk, Zpz_sc06683.1.g00020.1.sm.mk, Zpz_sc06690.1.g00010.1.sm.mk, Zpz_sc06722.1.g00010.1.sm.mkhc, Zpz_sc06731.1.g00010.1.sm.mk, Zpz_sc06862.1.g00010.1.es.mkhc, Zpz_sc06914.1.g00010.1.am.mkhc, Zpz_sc06934.1.g00010.1.am.mk, Zpz_sc06944.1.g00010.1.am.mk, Zpz_sc06949.1.g00010.1.es.mkhc, Zpz_sc06974.1.g00010.1.sm.mkhc, Zpz_sc06985.1.g00010.1.am.mk, Zpz_sc07012.1.g00010.1.am.mk, Zpz_sc07027.1.g00020.1.am.mk, Zpz_sc07030.1.g00010.1.am.mk, Zpz_sc07056.1.g00020.1.am.mk, Zpz_sc07062.1.g00010.1.am.mk, Zpz_sc07100.1.g00010.1.am.mk, Zpz_sc07121.1.g00010.1.sm.mk,
Zpz_sc07141.1.g00010.1.sm.mk, Zpz_sc07197.1.g00010.1.am.mk, Zpz_sc07247.1.g00010.1.am.mk, Zpz_sc07288.1.g00010.1.sm.mk, Zpz_sc07364.1.g00010.1.sm.mk, Zpz_sc07380.1.g00010.1.am.mk, Zpz_sc07477.1.g00010.1.am.mk, Zpz_sc07517.1.g00010.1.am.mk, Zpz_sc07580.1.g00010.1.sm.mk, Zpz_sc07586.1.g00010.1.sm.mk, Zpz_sc07870.1.g00010.1.am.mk, Zpz_sc07907.1.g00010.1.sm.mk, Zpz_sc08027.1.g00010.1.am.mk, Zpz_sc08143.1.g00010.1.am.mk, Zpz_sc08418.1.g00020.1.sm.mk, Zpz_sc08481.1.g00010.1.am.mk, Zpz_sc08676.1.g00010.1.am.mk, Zpz_sc09007.1.g00010.1.am.mk, Zpz_sc09020.1.g00010.1.am.mk, Zpz_sc09177.1.g00010.1.am.mk, Zpz_sc09366.1.g00010.1.am.mk, Zpz_sc09503.1.g00010.1.am.mk, Zpz_sc09574.1.g00010.1.am.mk, Zpz_sc09649.1.g00010.1.am.mk, Zpz_sc09685.1.g00010.1.sm.mk,
Zpz_sc10090.1.g00010.1.am.mk, Zpz_sc10323.1.g00010.1.am.mk, Zpz_sc11165.1.g00010.1.sm.mk, Zpz_sc11204.1.g00010.1.am.mk
